# Carbohydrate metabolism > nucleotide sugar biosynthesis > UDP-D-glucose 4-epimerase

Organism: Tarenaya hassleriana
Source: MapMan bin assignment (PLAZA 5.0)

Genes assigned to this bin (5):
THA.LOC104809329, THA.LOC104809414, THA.LOC104815119, THA.LOC104817634, THA.LOC104818090

Identifier: 3.13.8
Parent bin: Carbohydrate metabolism > nucleotide sugar biosynthesis
